16bestgem Ectocarpus fasciculatus MALE: urea cycle
Organism: Ectocarpus fasciculatus
5 reactions and 15 genes.

1. carbamoyl-phosphate synthase (ammonia) (RXN-13202)
   2 ATP + hydrogencarbonate + ammonium => phosphate + 2 H+ + 2 ADP + carbamoyl phosphate  (cytosol)
   Genes: (E_fasciculatus_M_contig53_14456_1) or (E_fasciculatus_M_contig146_3663_1) or (E_fasciculatus_M_contig70_16738_1)

2. Carbamoyl-phosphate:L-ornithine carbamoyltransferase (ORNCARBAMTRANSFER-RXN)
   L-ornithine + carbamoyl phosphate <=> H+ + L-citrulline + phosphate  (cytosol)
   Genes: (E_fasciculatus_M_contig10_598_1) or (E_fasciculatus_M_contig29_9621_1)

3. L-Citrulline:L-aspartate ligase (AMP-forming) (ARGSUCCINSYN-RXN)
   L-aspartate + L-citrulline + ATP => H+ + L-arginino-succinate + diphosphate + AMP  (cytosol)
   Genes: E_fasciculatus_M_contig283_9413_1

4. N-(L-Argininosuccinate) arginie-lyase (ARGSUCCINLYA-RXN)
   L-arginino-succinate <=> L-arginine + fumarate  (cytosol)
   Genes: (E_fasciculatus_M_contig1_203_1) or (E_fasciculatus_M_contig229_7641_1)

5. L-Arginine amidinohydrolase (ARGINASE-RXN)
   H2O + L-arginine <=> urea + L-ornithine  (cytosol)
   Genes: (E_fasciculatus_M_contig152_4125_1) or (E_fasciculatus_M_contig101_789_1) or (E_fasciculatus_M_contig85_18085_1 and E_fasciculatus_M_contig2_6260_1) or (E_fasciculatus_M_contig14_3362_1) or (E_fasciculatus_M_contig145_3610_1) or (E_fasciculatus_M_contig259_8599_1)